N-acetylneuraminate degradation in Vibrio palustris

Class: Amino-sugar metabolism. Proteins placed by automatic annotation (unreviewed entries).

Sub-pathway: D-fructose 6-phosphate from N-acetylneuraminate
Step 5 of 5: glucosamine-6-phosphate deaminase (EC 3.5.99.6). Genes: nagB (VPAL9027_02322, A0A1R4B5Z5)
  alpha-D-glucosamine 6-phosphate + H2O = beta-D-fructose 6-phosphate + NH4(+) [RHEA:12172]
